# Spinal Muscular Atrophy with Congenital Bone Fractures 1

Organism: Mus musculus
Source: Rat Genome Database disease ontology annotations
Evidence codes: ISO sequence orthology

Genes annotated directly (1):
- Trip4 (thyroid hormone receptor interactor 4): ISO from OMIM; ISO from ClinVar PMID:25741868

Identifier: DOID:9007140
Synonyms: SMABF1; Spinal Muscular Atrophy Type I, with Congenital Bone Fractures
Parent terms: is a Spinal Muscular Atrophy with Congenital Bone Fractures
